Organism: Natrialba asiatica DSM 12278. Proteins placed by automatic annotation (unreviewed entries).

Sub-pathway: sirohydrochlorin from precorrin-2
Step 1 of 1: precorrin-2 dehydrogenase (EC 1.3.1.76). Genes: C481_05300 (M0AY02)
  precorrin-2 + NAD(+) = sirohydrochlorin + NADH + 2 H(+) [RHEA:15613]

Pathway: siroheme biosynthesis (porphyrin-containing compound metabolism) in Natrialba asiatica DSM 12278.
